# Protein biosynthesis > ribosome biogenesis > rRNA biosynthesis > post-transcriptional rRNA modification > methylation > C/D small nucleolar ribonucleoprotein (snoRNP) rRNA methylation complex > component Snu13

Organism: Oryza sativa ssp. indica
Source: MapMan bin assignment (PLAZA 5.0)

Genes assigned to this bin (1):
- OsR498G0305547700.01

Identifier: 17.1.1.2.1.5.4
Parent bin: Protein biosynthesis > ribosome biogenesis > rRNA biosynthesis > post-transcriptional rRNA modification > methylation > C/D small nucleolar ribonucleoprotein (snoRNP) rRNA methylation complex
